Organism: Nocardia nova SH22a. Proteins placed by automatic annotation (unreviewed entries).

Sub-pathway: IMP from 5-formamido-1-(5-phospho-D-ribosyl)imidazole-4-carboxamide
Step 1 of 1: IMP cyclohydrolase (EC 3.5.4.10); phosphoribosylaminoimidazolecarboxamide formyltransferase (EC 2.1.2.3). Genes: purH (NONO_c67960, W5TRJ4)
  IMP + H2O = 5-formamido-1-(5-phospho-D-ribosyl)imidazole-4-carboxamide [RHEA:18445]
  (6R)-10-formyltetrahydrofolate + 5-amino-1-(5-phospho-beta-D-ribosyl)imidazole-4-carboxamide = 5-formamido-1-(5-phospho-D-ribosyl)imidazole-4-carboxamide + (6S)-5,6,7,8-tetrahydrofolate [RHEA:22192]

Sub-pathway: N(1)-(5-phospho-D-ribosyl)glycinamide from 5-phospho-alpha-D-ribose 1-diphosphate
Step 1 of 2: amidophosphoribosyltransferase (EC 2.4.2.14). Genes: purF (NONO_c06020, W5T8H2)
  5-phospho-beta-D-ribosylamine + L-glutamate + diphosphate = 5-phospho-alpha-D-ribose 1-diphosphate + L-glutamine + H2O [RHEA:14905]
Step 2 of 2: phosphoribosylamine--glycine ligase (EC 6.3.4.13). Genes: purD (NONO_c05740, W5TDT1)
  5-phospho-beta-D-ribosylamine + glycine + ATP = N(1)-(5-phospho-beta-D-ribosyl)glycinamide + ADP + phosphate + H(+) [RHEA:17453]

Sub-pathway: N(2)-formyl-N(1)-(5-phospho-D-ribosyl)glycinamide from N(1)-(5-phospho-D-ribosyl)glycinamide (10-formyl THF route)
Step 1 of 1: phosphoribosylglycinamide formyltransferase 1 (EC 2.1.2.2). Genes: purN (NONO_c67970, W5TQZ6)
  N(1)-(5-phospho-beta-D-ribosyl)glycinamide + (6R)-10-formyltetrahydrofolate = N(2)-formyl-N(1)-(5-phospho-beta-D-ribosyl)glycinamide + (6S)-5,6,7,8-tetrahydrofolate + H(+) [RHEA:15053]

Sub-pathway: 5-amino-1-(5-phospho-D-ribosyl)imidazole from N(2)-formyl-N(1)-(5-phospho-D-ribosyl)glycinamide
Step 1 of 2: phosphoribosylformylglycinamidine synthase (EC 6.3.5.3). Genes: purS (NONO_c05910, W5T8X3), purL (NONO_c05960, W5T8X7)
  N(2)-formyl-N(1)-(5-phospho-beta-D-ribosyl)glycinamide + L-glutamine + ATP + H2O = 2-formamido-N(1)-(5-O-phospho-beta-D-ribosyl)acetamidine + L-glutamate + ADP + phosphate + H(+) [RHEA:17129]
Step 1 of 2: phosphoribosylformylglycinamidine synthase (EC 6.3.5.3); glutaminase (EC 3.5.1.2). Genes: purQ (NONO_c05920, W5T8G4)
  N(2)-formyl-N(1)-(5-phospho-beta-D-ribosyl)glycinamide + L-glutamine + ATP + H2O = 2-formamido-N(1)-(5-O-phospho-beta-D-ribosyl)acetamidine + L-glutamate + ADP + phosphate + H(+) [RHEA:17129]
  L-glutamine + H2O = L-glutamate + NH4(+) [RHEA:15889]
Step 2 of 2: phosphoribosylformylglycinamidine cyclo-ligase (EC 6.3.3.1). Genes: purM (NONO_c06050, W5T8A8)
  2-formamido-N(1)-(5-O-phospho-beta-D-ribosyl)acetamidine + ATP = 5-amino-1-(5-phospho-beta-D-ribosyl)imidazole + ADP + phosphate + H(+) [RHEA:23032]

Sub-pathway: 5-amino-1-(5-phospho-D-ribosyl)imidazole-4-carboxylate from 5-amino-1-(5-phospho-D-ribosyl)imidazole (N5-CAIR route)
Step 1 of 2: 5-(carboxyamino)imidazole ribonucleotide synthase (EC 6.3.4.18). Genes: purK (NONO_c11610, W5TAG7)
  5-amino-1-(5-phospho-beta-D-ribosyl)imidazole + hydrogencarbonate + ATP = 5-carboxyamino-1-(5-phospho-D-ribosyl)imidazole + ADP + phosphate + 2 H(+) [RHEA:19317]
Step 2 of 2: 5-(carboxyamino)imidazole ribonucleotide mutase (EC 5.4.99.18). Genes: purE (NONO_c11620, W5TA27)
  5-carboxyamino-1-(5-phospho-D-ribosyl)imidazole + H(+) = 5-amino-1-(5-phospho-D-ribosyl)imidazole-4-carboxylate [RHEA:13193]

Sub-pathway: 5-amino-1-(5-phospho-D-ribosyl)imidazole-4-carboxamide from 5-amino-1-(5-phospho-D-ribosyl)imidazole-4-carboxylate
Step 1 of 2: phosphoribosylaminoimidazolesuccinocarboxamide synthase (EC 6.3.2.6). Genes: purC (NONO_c61160, W5TUP7)
  5-amino-1-(5-phospho-D-ribosyl)imidazole-4-carboxylate + L-aspartate + ATP = (2S)-2-[5-amino-1-(5-phospho-beta-D-ribosyl)imidazole-4-carboxamido]succinate + ADP + phosphate + 2 H(+) [RHEA:22628]
Step 2 of 2: adenylosuccinate lyase (EC 4.3.2.2). Genes: purB (NONO_c05780, W5T7W2)
  N(6)-(1,2-dicarboxyethyl)-AMP = fumarate + AMP [RHEA:16853]
  (2S)-2-[5-amino-1-(5-phospho-beta-D-ribosyl)imidazole-4-carboxamido]succinate = 5-amino-1-(5-phospho-beta-D-ribosyl)imidazole-4-carboxamide + fumarate [RHEA:23920]

Sub-pathway: formate from 10-formyl-5,6,7,8-tetrahydrofolate
Step 1 of 1: formyltetrahydrofolate deformylase (EC 3.5.1.10). Genes: purU (NONO_c70730, W5TRP3)
  (6R)-10-formyltetrahydrofolate + H2O = (6S)-5,6,7,8-tetrahydrofolate + formate + H(+) [RHEA:19833]

Pathway: IMP biosynthesis via de novo pathway (purine metabolism) in Nocardia nova SH22a.
